D-erythroascorbate biosynthesis in Kluyveromyces dobzhanskii CBS 2104

Class: Cofactor biosynthesis. Proteins placed by automatic annotation (unreviewed entries).

Sub-pathway: dehydro-D-arabinono-1,4-lactone from D-arabinose
Step 2 of 2: D-arabinono-1,4-lactone oxidase (EC 1.1.3.37). Genes: KLDO_g809 (A0A0A8L2Q5)
  D-arabinono-1,4-lactone + O2 = dehydro-D-arabinono-1,4-lactone + H2O2 + H(+) [RHEA:23756]
